# Peroxisome - Citromicrobium sp. JL477
KEGG pathway cij04146
Organism: Citromicrobium sp. JL477 (Prokaryotes > Bacteria > Alphaproteobacteria > Citromicrobium)
Genes are placed on KEGG's reference pathway by orthology. The organism may not use every step.
Only part of this genome's gene assignments is listed here.
Class: Cellular Processes > Transport and catabolism

Peroxisomes are essential organelles that play a key role in redox signalling and lipid homeostasis. They contribute to many crucial metabolic processes such as fatty acid oxidation, biosynthesis of ether lipids and free radical detoxification. The biogenesis of peroxisomes starts with the early peroxins PEX3, PEX16 and PEX19 and proceeds via several steps. The import of membrane proteins into peroxisomes needs PEX19 for recognition, targeting and insertion via docking at PEX3. Matrix proteins in the cytosol are recognized by peroxisomal targeting signals (PTS) and transported to the docking complex at the peroxisomal membrane. Peroxisomes' deficiencies lead to severe and often fatal inherited peroxisomal disorders (PD). PDs are usually classified in two groups. The first group is disorders of peroxisome biogenesis which include Zellweger syndrome, and the second group is single peroxisomal enzyme deficiencies.

Genes:
- WG74_03915: superoxide dismutase [K04564; EC 1.15.1.1]
